Solute transport > carrier-mediated transport > APC superfamily > AAAP family > solute transporter (AAAP)
Actinidia chinensis, MapMan bin assignment (PLAZA 5.0)

Identifier: 24.2.3.4.7
Parent bin: Solute transport > carrier-mediated transport > APC superfamily > AAAP family

Genes assigned to this bin (21):
- Actinidia18096
- Actinidia32438
- Actinidia36280
- Actinidia26222
- Actinidia25430
- Actinidia17952
- Actinidia06740
- Actinidia33199
- Actinidia19289
- Actinidia26483
- Actinidia00985
- Actinidia29739
- Actinidia17613
- Actinidia06096
- Actinidia20950
- Actinidia18222
- Actinidia01826
- Actinidia26278
- Actinidia17549
- Actinidia10228
- Actinidia14046
